guanosine ribonucleotides de novo biosynthesis in Chlorella ohadii
Subsystem of Chlorella Ohadii GEM (fayazsoleymani/c_ohadii_GEM), a genome-scale metabolic model of Chlorella ohadii. It holds 4 reactions and 9 genes.

1. inosine-5'-monophosphate dehydrogenase;inosine 5'-monophosphate dehydrogenase;IMP dehydrogenase, EC 1.1.1.205
   IMP + NAD+ + H2O -> NADH + XMP + H+  (cytoplasm)
   Genes: KAI7839172.1
   KEGG R01130

2. GDP kinase, EC 2.7.4.6
   GDP + ATP -> GTP + ADP  (cytoplasm)
   Genes: (KAI7844367.1 and KAI7845218.1 and KAI7845554.1) or KAI7839914.1 or KAI7840054.1
   KEGG R00330

3. GMP synthase;xanthosine-5'-phosphate:L-glutamine amido-ligase (AMP-forming), EC 6.3.5.2
   ATP + L-glutamine + H2O + XMP -> L-glutamate + GMP + 2 H+ + AMP + diphosphate  (mitochondrion)
   Genes: KAI7838304.1 or KAI7838303.1
   KEGG R01231

4. guanylate kinase;GMP kinase, EC 2.7.4.8
   ATP + GMP -> GDP + ADP  (cytoplasm)
   Genes: KAI7841158.1
   KEGG R00332